One subsystem of EMBL GEMs Streptacidiphilus rugosus AM 16, a genome-scale metabolic model of Streptacidiphilus rugosus AM 16: 3 reactions and 5 genes.
The model file names no subsystems; reactions are grouped by the subsystem or pathway that their identifiers have in BiGG, VMH, KEGG or MetaCyc, so a group may be only a fragment of its pathway.

- Glycolate + O2 -> Glyoxylate + Hydrogen peroxide in the cytosol. Glycolate oxidase (EC 1.1.3.15), encoded by WP_037607124.1 or WP_051943639.1.
- Glyoxylate + H2O + Nicotinamide adenine dinucleotide -> 2 H+ + Nicotinamide adenine dinucleotide - reduced + Oxalate in the cytosol. Glyoxylate oxidase, encoded by WP_037603667.1 or WP_037605562.1.
- Glycine + H2O + O2 -> Glyoxylate + Hydrogen peroxide + Ammonium in the cytosol. Glycine oxidase (EC 1.4.3.19, 1.4.3.3), encoded by WP_037606458.1.

Genes: WP_037603667.1, WP_037605562.1, WP_037607124.1, WP_051943639.1, WP_037606458.1

Subsystem: Glyoxylate and dicarboxylate metabolism